Pathway: Flagellar assembly - Ereboglobus luteus
KEGG pathway elut02040
Organism: Ereboglobus luteus (Prokaryotes > Bacteria > Verrucomicrobiota > Ereboglobus)
Genes are placed on KEGG's reference pathway by orthology. The organism may not use every step.
Class: Cellular Processes > Cell motility

Genes:
rpoD (CKA38_03190): RNA polymerase sigma factor RpoD [K03086]
CKA38_11290: RpoD family RNA polymerase sigma factor [K03086]
rpoN (CKA38_13110): RNA polymerase sigma-54 factor [K03092]
